KEGG_TRYPTOPHAN_SYNTHASE_BETA_CHAIN
Populus trichocarpa, PlantGSEA

tryptophan synthase beta chain

Genes (4):
Potri.011G024900, Potri.011G136000, Potri.017G109600, Potri.001G420300
